Organism: Pichia kudriavzevii. Proteins placed by automatic annotation (unreviewed entries).

Sub-pathway: AMP from IMP
Step 1 of 2: adenylosuccinate synthase (EC 6.3.4.4). Genes: C5L36_0B02840 (A0A2U9R1G7)
  IMP + L-aspartate + GTP = N(6)-(1,2-dicarboxyethyl)-AMP + GDP + phosphate + 2 H(+) [RHEA:15753]
Step 2 of 2: adenylosuccinate lyase (EC 4.3.2.2). Genes: C5L36_0A02440 (A0A099P2B8)
  N(6)-(1,2-dicarboxyethyl)-AMP = fumarate + AMP [RHEA:16853]
  (2S)-2-[5-amino-1-(5-phospho-beta-D-ribosyl)imidazole-4-carboxamido]succinate = 5-amino-1-(5-phospho-beta-D-ribosyl)imidazole-4-carboxamide + fumarate [RHEA:23920]

Pathway: AMP biosynthesis via de novo pathway (purine metabolism) in Pichia kudriavzevii.
